One subsystem of EMBL GEMs Sphingobium japonicum UT26S, a genome-scale metabolic model of Sphingobium japonicum UT26S: 13 reactions and 18 genes.
The model file names no subsystems; reactions are grouped by the subsystem or pathway that their identifiers have in BiGG, VMH, KEGG or MetaCyc, so a group may be only a fragment of its pathway.

reaction | equation | compartment | EC | gene rule | PMID
Aspartate kinase | L-Aspartate + ATP ⇌ 4-Phospho-L-aspartate + ADP | cytosol | 2.7.2.4 | SJA_RS11790 | -
Aspartate-semialdehyde dehydrogenase | L-Aspartate 4-semialdehyde + NADP+ + Phosphate ⇌ 4-Phospho-L-aspartate + H+ + NADPH | cytosol | 1.2.1.11 | SJA_RS08010 | -
L-allo-threonine dehydrogenase | L-Allo-threonine + NADP+ ⇌ L-2-Amino-3-oxobutanoate + H+ + NADPH | cytosol | 1.1.1.381 | SJA_RS00640 or SJA_RS12300 | -
Homoserine dehydrogenase (NADPH) | L-Homoserine + NADP+ ⇌ L-Aspartate 4-semialdehyde + H+ + NADPH | cytosol | 1.1.1.3 | SJA_RS03455 | -
Dihydrodipicolinate synthase | L-Aspartate 4-semialdehyde + Pyruvate → 2,3-Dihydrodipicolinate + H+ + 2 H2O | cytosol | - | dapA | -
Dihydrodipicolinate reductase (NADPH) | 2,3-Dihydrodipicolinate + H+ + NADPH → NADP+ + 2,3,4,5-Tetrahydrodipicolinate | cytosol | 1.3.1.26 | dapB | -
Tetrahydrodipicolinate succinylase | H2O + Succinyl-CoA + 2,3,4,5-Tetrahydrodipicolinate → CoA + N-Succinyl-2-L-amino-6-oxoheptanedioate | cytosol | 2.3.1.117 | dapD or SJA_RS14320 | -
Succinyldiaminopimelate transaminase | 2-Oxoglutarate + N-Succinyl-LL-2,6-diaminoheptanedioate ⇌ L-Glutamate + N-Succinyl-2-L-amino-6-oxoheptanedioate | cytosol | 2.6.1.17 | SJA_RS01905 or SJA_RS14510 | -
Homoserine kinase | ATP + L-Homoserine → ADP + H+ + O-Phospho-L-homoserine | cytosol | 2.7.1.39 | thrB | -
Threonine synthase | H2O + O-Phospho-L-homoserine → Phosphate + L-Threonine | cytosol | 4.2.3.1 | thrC | -
Succinyl-diaminopimelate desuccinylase | H2O + N-Succinyl-LL-2,6-diaminoheptanedioate → LL-2,6-Diaminoheptanedioate + Succinate | cytosol | 3.5.1.18 | dapE or SJA_RS06880 | -
Diaminopimelate epimerase | LL-2,6-Diaminoheptanedioate ⇌ Meso-2,6-Diaminoheptanedioate | cytosol | 5.1.1.7 | dapF | -
Diaminopimelate decarboxylase | Meso-2,6-Diaminoheptanedioate + H+ → CO2 + L-Lysine | cytosol | 4.1.1.20 | SJA_RS07075 or lysA | -

Subsystem: Threonine and Lysine Metabolism